A KEGG organism pathway
Organism: Candidatus Fluviicola riflensis (Prokaryotes > Bacteria > Bacteroidota > Fluviicola)
The steps and any description are KEGG's general ones. This genome's genes are matched to them by orthology.

Reactions:
Succinate + Quinone => Fumarate + Hydroquinone. Quinone + Succinate <=> Hydroquinone + Fumarate (R02164, EC 1.3.5.1). Catalysed by succinate dehydrogenase flavoprotein subunit: sdhA (CHH17_18415); succinate dehydrogenase iron-sulfur subunit: CHH17_18410; succinate dehydrogenase cytochrome b subunit: CHH17_18420.
Ubiquinone + NADH + H+ => Ubiquinol + NAD+. Ubiquinone + NADH + H+ + 4 H+ <=> Ubiquinol + NAD+ + 4 H+ (R11945, EC 7.1.1.2). Catalysed by NADH-quinone oxidoreductase subunit A: CHH17_00915; NADH-quinone oxidoreductase subunit B: CHH17_00920; NADH-quinone oxidoreductase subunit C: CHH17_00925; NADH-quinone oxidoreductase subunit D: CHH17_00930; NADH-quinone oxidoreductase subunit E: CHH17_00935; NADH-quinone oxidoreductase subunit F: CHH17_00940; NADH-quinone oxidoreductase subunit G: CHH17_00945; NADH-quinone oxidoreductase subunit H: CHH17_00950; NADH-quinone oxidoreductase subunit I: CHH17_00955; NADH-quinone oxidoreductase subunit J: CHH17_00960; NADH-quinone oxidoreductase subunit K: CHH17_00965; NADH-quinone oxidoreductase subunit L: CHH17_00970; NADH-quinone oxidoreductase subunit M: CHH17_00975; NADH-quinone oxidoreductase subunit N: CHH17_00980.

Other genes on the map:
CHH17_10450: FAD-dependent oxidoreductase [K03885; EC 1.6.5.9]
cyoE (CHH17_00095): protoheme IX farnesyltransferase [K02257; EC 2.5.1.141]
CHH17_00110: hypothetical protein [K02277; EC 7.1.1.9]
CHH17_00100: hypothetical protein [K02276; EC 7.1.1.9]
CHH17_00105: hypothetical protein [K02276; EC 7.1.1.9]
CHH17_16285: cytochrome c oxidase subunit I [K02274; EC 7.1.1.9]
CHH17_16290: hypothetical protein [K02275; EC 7.1.1.9]
CHH17_11110: hypothetical protein [K02259; EC 1.17.99.9]
CHH17_17185: cytochrome C oxidase Cbb3 [K15862; EC 7.1.1.9]
CHH17_17175: hypothetical protein [K00406]
CHH17_17495: F0F1 ATP synthase subunit alpha [K02111; EC 7.1.2.2, 7.2.2.1]
CHH17_16110: F0F1 ATP synthase subunit beta [K02112; EC 7.1.2.2, 7.2.2.1]
atpG (CHH17_17500): ATP synthase F1 subunit gamma [K02115]
atpH (CHH17_17490): ATP synthase F1 subunit delta [K02113]
CHH17_16115: hypothetical protein [K02114]
atpB (CHH17_17475): ATP synthase F0 subunit A [K02108]
atpF (CHH17_17485): ATP synthase F0 subunit B [K02109]
atpE (CHH17_17480): ATP synthase F0 subunit C [K02110]
CHH17_12610: inorganic pyrophosphatase [K01507; EC 3.6.1.1]
ppk1 (CHH17_18285): polyphosphate kinase 1 [K00937; EC 2.7.4.1]

Name of this pathway: Oxidative phosphorylation - Candidatus Fluviicola riflensis
KEGG pathway flu00190
Class: Metabolism > Energy metabolism

Modules complete in this genome:
NADH:quinone oxidoreductase, prokaryotes (M00144)
Cytochrome c oxidase, prokaryotes (M00155)
F-type ATPase, prokaryotes and chloroplasts (M00157)
